Organism: Verticiella sediminum. Proteins placed by automatic annotation (unreviewed entries).

Member: UDP-N-acetylmuramate L-alanyl-gamma-D-glutamyl-meso-2,6-diaminoheptanedioate ligase (EC 6.3.2.45). Genes: mpl (FOZ76_25335, A0A556A7U7)
  UDP-N-acetyl-alpha-D-muramate + L-alanyl-gamma-D-glutamyl-meso-2,6-diaminopimelate + ATP = UDP-N-acetyl-alpha-D-muramoyl-L-alanyl-gamma-D-glutamyl-meso-2,6-diaminopimelate + ADP + phosphate + H(+) [RHEA:29563]
Other members. Genes: nagZ (FOZ76_08965, A0A556AUA2)

Pathway: peptidoglycan recycling (cell wall biogenesis) in Verticiella sediminum.
